Organism: Sesamum indicum
Source: PlantRegMap
Method: promoter motif matches that lie in conserved elements or pass the FunTFBS conservation filter

Targets with a functional binding site (FunTFBS) (336):
LOC105162461, LOC105159151, LOC105159491, LOC105163820, LOC105168613, LOC105159762, LOC105180221, LOC105170886, LOC105174635, LOC105170839, LOC105174230, LOC105167730, LOC105158852, LOC105168997, LOC105177861, LOC105168795, LOC105176063, LOC105158598, LOC105156643, LOC105156642, LOC105176192, LOC105172473, LOC105174087, LOC105166334, LOC105157893,
LOC105178382, LOC105174904, LOC105172235, LOC105162398, LOC105167543, LOC105169504, LOC105158323, LOC105162107, LOC105176955, LOC105165523, LOC105179288, LOC105166617, LOC105161000, LOC105156330, LOC105157926, LOC105176181, LOC105174960, LOC105177478, LOC105162866, LOC105161530, LOC105177821, LOC105158517, LOC105156836, LOC105157149, LOC105163751,
LOC105169113, LOC105163447, LOC105162763, LOC105180217, LOC105180250, LOC105172899, LOC105160088, LOC105167713, LOC105169883, LOC105177091, LOC105162017, LOC105165280, LOC105159282, LOC105157513, LOC105166448, LOC105172734, LOC105156801, LOC105176474, TRNAL-CAA, LOC105163251, LOC105170805, LOC105171149, LOC105157086, LOC105171939, LOC105170378,
LOC105157274, LOC105175151, LOC105166278, LOC105162460, LOC105171669, LOC105169776, LOC105159629, LOC105165772, LOC105169385, LOC105158155, LOC105164813, LOC105178885, LOC105170669, LOC105161304, LOC105166771, LOC105176878, LOC105168001, LOC105157202, LOC105169506, LOC105158027, LOC105158384, LOC105168383, LOC105168736, LOC105162158, LOC105159327,
LOC105159882, LOC105159315, LOC105167751, LOC105170684, LOC105171134, LOC105155996, LOC105168480, LOC105169463, LOC105177342, LOC105159003, LOC105177334, LOC105159052, LOC105172876, LOC105170315, LOC105156961, LOC105163598, LOC105170997, LOC105163863, LOC105160960, LOC105164303, LOC105157272, LOC105171089, LOC105157479, LOC105169396, LOC105166325,
LOC105164495, LOC105158815, LOC105162075, LOC105157804, LOC105160065, LOC105166293, LOC105165861, LOC105170350, LOC105170998, LOC105173450, LOC105160480, LOC105173513, LOC105162527, LOC105162664, LOC105173282, LOC105179083, LOC105167603, LOC105174127, LOC105168019, LOC105161897, LOC105159323, LOC105173863, LOC105165328, LOC105156738, LOC105156748,
LOC105169145, LOC105166266, LOC105177309, LOC105167574, LOC105177640, LOC105178627, LOC105174913, LOC105156565, LOC105155712, TRNAM-CAU, LOC105173128, LOC105176633, LOC105170063, LOC105165262, LOC105175084, LOC105160689, LOC105175154, LOC105176328, LOC105165134, LOC105173119, LOC105161927, LOC105157922, LOC105180241, LOC105179057, LOC105178506,
LOC105175445, LOC105159481, LOC105170236, LOC105156048, LOC105169065, LOC105156194, LOC105162377, LOC105168018, LOC105158643, LOC105175960, LOC105166648, LOC105167315, LOC105165409, LOC105155446, LOC105165432, LOC105162095, LOC105158316, LOC105165812, LOC105179787, LOC105161802, LOC105155429, LOC105165821, LOC105162514, LOC105160671, LOC105170062,
LOC105169422, LOC105166429, LOC105162297, LOC105167202, LOC105160304, LOC105163113, LOC105177947, LOC105172543, LOC105166936, LOC105169542, LOC105175049, LOC105156539, LOC105157095, LOC105165932, LOC105155386, LOC105165810, LOC105170804, LOC105175637, LOC105159211, LOC105171327, LOC105176516, LOC105173685, LOC105170264, LOC105168627, LOC105161768,
LOC105173829, LOC105166807, LOC105162665, LOC105155863, LOC105173316, LOC105178599, LOC105179132, LOC105156020, LOC105162275, LOC105172671, LOC105177966, LOC105170915, LOC105166640, LOC105174670, LOC105160223, LOC105157619, LOC105164510, LOC105178415, LOC105166624, LOC105172142, LOC105163081, LOC105175543, LOC105172444, LOC105170764, LOC105161493,
LOC105170586, LOC105166235, LOC105155997, LOC105162907, LOC105162174, LOC105169356, LOC105161086, LOC105172459, LOC105171564, LOC105172732, LOC105169713, LOC105177674, LOC105167049, LOC105174506, LOC105159631, LOC105163384, LOC105165267, LOC105168521, LOC105163271, LOC105174074, LOC105174401, LOC105156332, LOC105178696, LOC105167746, LOC105179934,
LOC105157083, LOC105167534, TRNAF-GAA, LOC105169341, LOC105167637, LOC105179904, LOC105166418, LOC105170020, LOC105166852, rrn23, LOC105157186, LOC105172538, LOC105172746, LOC105162901, LOC105165135, LOC105159790, LOC105171925, LOC105177366, LOC105177599, LOC105163805, LOC105162283, LOC105155805, LOC105179535, LOC105165434, LOC105177375,
LOC105169961, LOC105168425, TRNAC-GCA, LOC105172477, LOC105159952, LOC105179213, LOC105171565, LOC105170249, LOC105173065, LOC105164825, LOC105170939, LOC105170810, LOC105176163, LOC105166496, LOC105176711, LOC105163818, TRNAQ-CUG, LOC105169726, LOC105172074, LOC105175332, LOC105162749, LOC105163687, LOC105171828, LOC105155796, LOC105160968,
LOC105155530, LOC105177370, LOC105172866, LOC105168331, LOC105168651, LOC105170083, LOC105177945, LOC105157890, LOC105162957, LOC105179911, LOC105161610

Targets with a motif in a conserved element (748):
LOC105155178, LOC105155242, LOC105155363, LOC105155372, LOC105155456, LOC105155469, LOC105155483, LOC105155516, LOC105155528, LOC105155559, LOC105155578, LOC105155658, LOC105155668, LOC105155717, LOC105155821, LOC105155876, LOC105155881, LOC105155896, LOC105155903, LOC105155904, LOC105155935, LOC105155937, LOC105155989, LOC105155995, LOC105156030,
LOC105156100, LOC105156111, LOC105156133, LOC105156153, LOC105156177, LOC105156190, LOC105156285, LOC105156312, LOC105156319, LOC105156350, LOC105156368, LOC105156376, LOC105156392, LOC105156418, LOC105156419, LOC105156637, LOC105156638, LOC105156658, LOC105156727, LOC105156777, LOC105156808, LOC105156863, LOC105156880, LOC105156924, LOC105157019,
LOC105157024, LOC105157058, LOC105157097, LOC105157108, LOC105157123, LOC105157131, LOC105157183, LOC105157208, LOC105157250, LOC105157364, LOC105157391, LOC105157400, LOC105157418, LOC105157441, LOC105157571, LOC105157573, LOC105157579, LOC105157625, LOC105157660, LOC105157701, LOC105157706, LOC105157732, LOC105157777, LOC105157790, LOC105157810,
LOC105157834, LOC105157837, LOC105157848, LOC105157856, LOC105157887, LOC105157930, LOC105157941, LOC105158030, LOC105158082, LOC105158187, LOC105158260, LOC105158307, LOC105158319, LOC105158340, LOC105158345, LOC105158390, LOC105158392, LOC105158418, LOC105158457, LOC105158476, LOC105158491, LOC105158515, LOC105158523, LOC105158529, LOC105158531,
LOC105158574, LOC105158671, LOC105158775, LOC105158795, LOC105158921, LOC105158923, LOC105158926, LOC105159001, LOC105159011, LOC105159020, LOC105159027, LOC105159214, LOC105159259, LOC105159280, LOC105159370, LOC105159381, LOC105159395, LOC105159506, LOC105159523, LOC105159557, LOC105159573, LOC105159580, LOC105159612, LOC105159618, LOC105159649,
LOC105159725, LOC105159764, LOC105159765, LOC105159864, LOC105159949, LOC105159955, LOC105160025, LOC105160043, LOC105160054, LOC105160056, LOC105160068, LOC105160103, LOC105160140, LOC105160180, LOC105160202, LOC105160204, LOC105160205, LOC105160209, LOC105160219, LOC105160220, LOC105160256, LOC105160264, LOC105160318, LOC105160328, LOC105160338,
LOC105160342, LOC105160372, LOC105160400, LOC105160409, LOC105160424, LOC105160427, LOC105160454, LOC105160499, LOC105160572, LOC105160592, LOC105160681, LOC105160682, LOC105160683, LOC105160687, LOC105160688, LOC105160690, LOC105160706, LOC105160721, LOC105160769, LOC105160770, LOC105160788, LOC105160809, LOC105160812, LOC105160836, LOC105160845,
LOC105160860, LOC105160876, LOC105160899, LOC105160906, LOC105160928, LOC105160964, LOC105160973, LOC105160981, LOC105161001, LOC105161068, LOC105161087, LOC105161115, LOC105161131, LOC105161164, LOC105161195, LOC105161204, LOC105161209, LOC105161229, LOC105161291, LOC105161312, LOC105161319, LOC105161321, LOC105161323, LOC105161366, LOC105161410,
LOC105161447, LOC105161473, LOC105161549, LOC105161579, LOC105161640, LOC105161711, LOC105161718, LOC105161762, LOC105161797, LOC105161847, LOC105161869, LOC105161871, LOC105161888, LOC105161907, LOC105161909, LOC105161915, LOC105161916, LOC105161917, LOC105161974, LOC105162008, LOC105162010, LOC105162011, LOC105162018, LOC105162021, LOC105162215,
LOC105162346, LOC105162350, LOC105162352, LOC105162354, LOC105162362, LOC105162386, LOC105162396, LOC105162472, LOC105162551, LOC105162566, LOC105162568, LOC105162614, LOC105162635, LOC105162675, LOC105162713, LOC105162823, LOC105162833, LOC105162903, LOC105162904, LOC105162946, LOC105162970, LOC105162971, LOC105162997, LOC105162999, LOC105163039,
LOC105163053, LOC105163228, LOC105163230, LOC105163272, LOC105163279, LOC105163326, LOC105163333, LOC105163353, LOC105163358, LOC105163360, LOC105163362, LOC105163449, LOC105163477, LOC105163478, LOC105163563, LOC105163586, LOC105163587, LOC105163588, LOC105163605, LOC105163610, LOC105163611, LOC105163626, LOC105163645, LOC105163665, LOC105163667,
LOC105163686, LOC105163707, LOC105163712, LOC105163776, LOC105163789, LOC105163808, LOC105163855, LOC105163911, LOC105163914, LOC105164002, LOC105164060, LOC105164134, LOC105164235, LOC105164252, LOC105164255, LOC105164277, LOC105164290, LOC105164351, LOC105164520, LOC105164643, LOC105164645, LOC105164688, LOC105164705, LOC105164734, LOC105164759,
LOC105164824, LOC105164904, LOC105164911, LOC105164947, LOC105165049, LOC105165085, LOC105165151, LOC105165155, LOC105165180, LOC105165210, LOC105165258, LOC105165301, LOC105165310, LOC105165343, LOC105165406, LOC105165452, LOC105165512, LOC105165515, LOC105165516, LOC105165594, LOC105165634, LOC105165662, LOC105165689, LOC105165719, LOC105165720,
LOC105165739, LOC105165783, LOC105165789, LOC105165843, LOC105165853, LOC105165863, LOC105165888, LOC105165955, LOC105165962, LOC105165987, LOC105166000, LOC105166001, LOC105166056, LOC105166067, LOC105166109, LOC105166159, LOC105166323, LOC105166347, LOC105166408, LOC105166498, LOC105166506, LOC105166508, LOC105166522, LOC105166583, LOC105166602,
LOC105166645, LOC105166697, LOC105166705, LOC105166774, LOC105166803, LOC105166814, LOC105166828, LOC105166835, LOC105166836, LOC105166907, LOC105166912, LOC105166924, LOC105166932, LOC105166933, LOC105166937, LOC105167024, LOC105167038, LOC105167040, LOC105167104, LOC105167114, LOC105167198, LOC105167205, LOC105167216, LOC105167217, LOC105167266,
LOC105167267, LOC105167347, LOC105167450, LOC105167526, LOC105167573, LOC105167577, LOC105167578, LOC105167593, LOC105167626, LOC105167640, LOC105167659, LOC105167800, LOC105167854, LOC105167974, LOC105167981, LOC105168112, LOC105168120, LOC105168141, LOC105168213, LOC105168215, LOC105168251, LOC105168256, LOC105168349, LOC105168360, LOC105168376,
LOC105168378, LOC105168379, LOC105168381, LOC105168410, LOC105168573, LOC105168594, LOC105168604, LOC105168664, LOC105168666, LOC105168744, LOC105168756, LOC105168812, LOC105168815, LOC105168970, LOC105169041, LOC105169045, LOC105169067, LOC105169118, LOC105169137, LOC105169155, LOC105169214, LOC105169244, LOC105169296, LOC105169373, LOC105169400,
LOC105169401, LOC105169415, LOC105169424, LOC105169425, LOC105169487, LOC105169497, LOC105169526, LOC105169540, LOC105169548, LOC105169741, LOC105169742, LOC105169769, LOC105169915, LOC105169981, LOC105170040, LOC105170064, LOC105170092, LOC105170197, LOC105170251, LOC105170258, LOC105170262, LOC105170299, LOC105170306, LOC105170426, LOC105170445,
LOC105170477, LOC105170478, LOC105170530, LOC105170618, LOC105170626, LOC105170674, LOC105170701, LOC105170716, LOC105170725, LOC105170786, LOC105170845, LOC105170890, LOC105170907, LOC105170919, LOC105171017, LOC105171030, LOC105171063, LOC105171153, LOC105171161, LOC105171227, LOC105171236, LOC105171310, LOC105171385, LOC105171441, LOC105171477,
LOC105171491, LOC105171591, LOC105171651, LOC105171715, LOC105171719, LOC105171743, LOC105171752, LOC105171759, LOC105171762, LOC105171766, LOC105171811, LOC105171833, LOC105172009, LOC105172053, LOC105172105, LOC105172108, LOC105172223, LOC105172268, LOC105172269, LOC105172274, LOC105172322, LOC105172339, LOC105172398, LOC105172438, LOC105172498,
LOC105172550, LOC105172610, LOC105172613, LOC105172727, LOC105172741, LOC105172762, LOC105172840, LOC105172865, LOC105173024, LOC105173049, LOC105173051, LOC105173085, LOC105173184, LOC105173264, LOC105173375, LOC105173391, LOC105173411, LOC105173549, LOC105173590, LOC105173599, LOC105173608, LOC105173626, LOC105173671, LOC105173675, LOC105173697,
LOC105173736, LOC105173835, LOC105173842, LOC105173848, LOC105173887, LOC105173977, LOC105173978, LOC105173984, LOC105174081, LOC105174124, LOC105174159, LOC105174164, LOC105174201, LOC105174245, LOC105174247, LOC105174343, LOC105174415, LOC105174418, LOC105174442, LOC105174583, LOC105174622, LOC105174645, LOC105174665, LOC105174724, LOC105174747,
LOC105174816, LOC105174817, LOC105174876, LOC105174989, LOC105174992, LOC105175001, LOC105175062, LOC105175065, LOC105175095, LOC105175098, LOC105175132, LOC105175147, LOC105175152, LOC105175170, LOC105175234, LOC105175236, LOC105175343, LOC105175344, LOC105175353, LOC105175359, LOC105175373, LOC105175414, LOC105175423, LOC105175447, LOC105175509,
LOC105175510, LOC105175722, LOC105175800, LOC105175817, LOC105175883, LOC105175902, LOC105175948, LOC105175981, LOC105176000, LOC105176009, LOC105176072, LOC105176088, LOC105176127, LOC105176188, LOC105176193, LOC105176198, LOC105176235, LOC105176271, LOC105176275, LOC105176321, LOC105176334, LOC105176335, LOC105176403, LOC105176586, LOC105176598,
LOC105176639, LOC105176641, LOC105176649, LOC105176688, LOC105176725, LOC105176743, LOC105176744, LOC105176746, LOC105176778, LOC105176792, LOC105176933, LOC105176942, LOC105176953, LOC105176960, LOC105176987, LOC105177027, LOC105177043, LOC105177057, LOC105177062, LOC105177079, LOC105177119, LOC105177314, LOC105177378, LOC105177391, LOC105177419,
LOC105177504, LOC105177522, LOC105177533, LOC105177606, LOC105177622, LOC105177633, LOC105177653, LOC105177656, LOC105177715, LOC105177757, LOC105177758, LOC105177835, LOC105177919, LOC105178056, LOC105178081, LOC105178085, LOC105178164, LOC105178194, LOC105178200, LOC105178215, LOC105178337, LOC105178374, LOC105178400, LOC105178430, LOC105178559,
LOC105178623, LOC105178641, LOC105178689, LOC105178835, LOC105178841, LOC105178851, LOC105178864, LOC105178901, LOC105178911, LOC105178994, LOC105179069, LOC105179084, LOC105179160, LOC105179161, LOC105179163, LOC105179164, LOC105179166, LOC105179170, LOC105179171, LOC105179173, LOC105179174, LOC105179176, LOC105179177, LOC105179179, LOC105179183,
LOC105179209, LOC105179239, LOC105179248, LOC105179266, LOC105179272, LOC105179273, LOC105179332, LOC105179342, LOC105179346, LOC105179397, LOC105179414, LOC105179440, LOC105179506, LOC105179580, LOC105179593, LOC105179594, LOC105179630, LOC105179693, LOC105179701, LOC105179790, LOC105179797, LOC105179829, LOC105179835, LOC105179836, LOC105179837,
LOC105179838, LOC105179839, LOC105179843, LOC105179908, LOC105179915, LOC105179920, LOC105179925, LOC105179952, LOC105179993, LOC105180025, LOC105180040, LOC105180041, LOC105180048, LOC105180050, LOC105180051, LOC105180053, LOC105180054, LOC105180055, LOC105180083, LOC105180084, LOC105180085, LOC105180096, LOC105180101, LOC105180106, LOC105180138,
LOC105180169, LOC105180251, LOC105180256, psaC, rpoC2, tRNA-Ile, TRNAA-CGC, TRNAD-GUC, TRNAG-UCC, TRNAI-AAU, TRNAI-UAU, TRNAK-CUU, TRNAL-UAA, TRNAN-GUU, TRNAQ-UUG, TRNAR-ACG, TRNAR-CCU, TRNAS-AGA, TRNAS-CGA, TRNAT-CGU, TRNAT-UGU, TRNAV-AAC, TRNAV-CAC

Regulon: LOC105175564 targets
Product: ethylene-responsive transcription factor 4
